Pathway: beta-Lactam resistance - Actinobacillus delphinicola
KEGG pathway adp01501
Organism: Actinobacillus delphinicola (Prokaryotes > Bacteria > other Gammaproteobacteria > Actinobacillus)
Projected from a reference pathway through KEGG orthologs, so not all of it need apply to this organism.
Class: Human Diseases > Drug resistance: antimicrobial

The beta-lactam antibiotics are the most widely used group of antibiotics, which exert their effect by interfering with the structural crosslinking of peptidoglycans in bacterial cell walls. Over the past decades, a rapid increase in the number of beta-lactam-resistant clinical isolates is observed. Bacterial resistance to beta-lactam antibiotics can be achieved by any of the following strategies: producing inactivating enzymes called beta-lactamases, altering the beta-lactam targets of penicillin-binding proteins (PBPs), reducing transport of beta-lactams into the periplasmic space via changes in porins, and using the mechanisms for exclusion of beta-lactams by way of efflux pumps. Resistance may result from intrinsic properties of organisms, through gene mutations, and through plasmid- and transposon-specified genes.

[Interactions and regulation (reference wiring, genes placed by orthology)]
* beta-Lactam antibiotics inhibits mrcA, penA, ftsI and the complex of bepE + ttgA.
* beta-Lactam antibiotics indirectly activates ampG and oppA group (oppA, oppB, oppC, dppD, dppF).
* oppA group indirectly activates nagZ.
* ampG indirectly activates nagZ.
* NCTC12871_00881 [acrR] represses expression of ttgA and bepE.

[Genes]
* ampG (NCTC12871_01721): AmpG-related permease [K08218]
* nagZ (NCTC12871_01331): beta-hexosaminidase [K01207; EC 3.2.1.52]
* oppA (NCTC12871_00320): oligopeptide ABC transporter periplasmic oligopeptide-binding protein [K15580]
* oppB (NCTC12871_00321): alkaline phosphatase [K15581]
* oppC (NCTC12871_00322): oligopeptide ABC transporter permease [K15582]
* dppD (NCTC12871_00323): dipeptide transporter ATP-binding subunit [K15583]
* dppF (NCTC12871_00324): dipeptide transporter ATP-binding subunit [K10823]
* NCTC12871_00881: TetR family transcriptional regulator [K18136]
* ttgA (NCTC12871_00880): RND family efflux transporter MFP subunit [K03585]
* bepE (NCTC12871_00879): acriflavin resistance protein [K18138]
* mrcA (NCTC12871_00420): 1A family penicillin-binding protein [K05366; EC 2.4.99.28, 3.4.16.4]
* penA (NCTC12871_00505): peptidoglycan glycosyltransferase [K05515; EC 3.4.16.4]
* ftsI (NCTC12871_01084): peptidoglycan glycosyltransferase [K03587; EC 3.4.16.4]
